# Amino acid metabolism > shikimate group amino acid biosynthesis > tryptophan > anthranilate phosphoribosyltransferase

Organism: Arabidopsis thaliana
Source: MapMan bin assignment (MapMan store resource 532)

Genes assigned to this bin (1):
- TRP1

Identifier: 4.5.3.2
Parent bin: Amino acid metabolism > shikimate group amino acid biosynthesis > tryptophan
